Organism: Microthyrium microscopicum. Proteins placed by automatic annotation (unreviewed entries).

Sub-pathway: N-acetyl-alpha-D-glucosamine 1-phosphate from alpha-D-glucosamine 6-phosphate (route I)
Step 1 of 2: glucosamine-phosphate N-acetyltransferase (EC 2.3.1.4). Genes: BT63DRAFT_461513 (A0A6A6TVC5), BT63DRAFT_459051 (A0A6A6U2H7), BT63DRAFT_52054 (A0A6A6U4W4), BT63DRAFT_411535 (A0A6A6UJ54)
  D-glucosamine 6-phosphate + acetyl-CoA = N-acetyl-D-glucosamine 6-phosphate + CoA + H(+) [RHEA:10292]
Step 2 of 2: phosphoacetylglucosamine mutase (EC 5.4.2.3). Genes: BT63DRAFT_405511 (A0A6A6TZL2)
  N-acetyl-alpha-D-glucosamine 1-phosphate = N-acetyl-D-glucosamine 6-phosphate [RHEA:23804]

Sub-pathway: alpha-D-glucosamine 6-phosphate from D-fructose 6-phosphate
Step 1 of 1: glutamine--fructose-6-phosphate transaminase (isomerizing) (EC 2.6.1.16). Genes: BT63DRAFT_425307 (A0A6A6UEW3)
  D-fructose 6-phosphate + L-glutamine = D-glucosamine 6-phosphate + L-glutamate [RHEA:13237]

Not placed at a step:
Other members. Genes: BT63DRAFT_114550 (A0A6A6TVY7), BT63DRAFT_449866 (A0A6A6USY7)

Pathway: UDP-N-acetyl-alpha-D-glucosamine biosynthesis (nucleotide-sugar biosynthesis) in Microthyrium microscopicum.
